MapMan bin: Vesicle trafficking > post-Golgi trafficking > clathrin coated vesicle (CCV) machinery > CCV plasma membrane detachment
Species: Trochodendron aralioides
Database: MapMan bin assignment (PLAZA 5.0)
Identifier: 22.3.1.9
Parent bin: Vesicle trafficking > post-Golgi trafficking > clathrin coated vesicle (CCV) machinery
Child terms with annotated genes: Vesicle trafficking > post-Golgi trafficking > clathrin coated vesicle (CCV) machinery > CCV plasma membrane detachment > dynamin (DRP2) (3)

Vesicle trafficking > post-Golgi trafficking > clathrin coated vesicle (CCV) machinery > CCV plasma membrane detachment > dynamin (DRP2) (3):
- TAR376G0360
- TAR381G0865
- TAR628G0110
